A KEGG organism pathway
Organism: Campylobacter californiensis (Prokaryotes > Bacteria > Campylobacterota > Campylobacter)
The steps and any description are KEGG's general ones. This genome's genes are matched to them by orthology.

Reaction sequence 1:
1. D-Fructose 6-phosphate => D-Glucosamine 6-phosphate. L-Glutamine + D-Fructose 6-phosphate <=> L-Glutamate + D-Glucosamine 6-phosphate (R00768, EC 2.6.1.16). Catalysed by glutamine---fructose-6-phosphate transaminase (isomerizing): glmS (CCAL_1255).
2. D-Glucosamine 6-phosphate <=> alpha-D-Glucosamine 1-phosphate. alpha-D-Glucosamine 1-phosphate <=> D-Glucosamine 6-phosphate (R02060, EC 5.4.2.10). Catalysed by phosphoglucosamine mutase: glmM (CCAL_0068).
3. alpha-D-Glucosamine 1-phosphate => N-Acetyl-alpha-D-glucosamine 1-phosphate. Acetyl-CoA + alpha-D-Glucosamine 1-phosphate <=> CoA + N-Acetyl-alpha-D-glucosamine 1-phosphate (R05332, EC 2.3.1.157). Catalysed by bifunctional UDP-N-acetylglucosamine pyrophosphorylase / glucosamine-1-phosphate N-acetyltransferase: glmU (CCAL_0781).
4. N-Acetyl-alpha-D-glucosamine 1-phosphate => UDP-N-acetyl-alpha-D-glucosamine. UTP + N-Acetyl-alpha-D-glucosamine 1-phosphate <=> Diphosphate + UDP-N-acetyl-alpha-D-glucosamine (R00416, EC 2.7.7.23). Catalysed by bifunctional UDP-N-acetylglucosamine pyrophosphorylase / glucosamine-1-phosphate N-acetyltransferase: glmU.
5. UDP-N-acetyl-alpha-D-glucosamine => UDP-N-acetyl-3-(1-carboxyvinyl)-D-glucosamine. Phosphoenolpyruvate + UDP-N-acetyl-alpha-D-glucosamine <=> UDP-N-acetyl-3-(1-carboxyvinyl)-D-glucosamine + Orthophosphate (R00660, EC 2.5.1.7). Catalysed by UDP-N-acetylglucosamine 1-carboxyvinyltransferase: murA (CCAL_0905).
6. UDP-N-acetyl-3-(1-carboxyvinyl)-D-glucosamine => UDP-N-acetylmuramate. UDP-N-acetylmuramate + NAD+ <=> UDP-N-acetyl-3-(1-carboxyvinyl)-D-glucosamine + NADH + H+ (R03191, EC 1.3.1.98). Catalysed by UDP-N-acetylmuramate dehydrogenase: murB (CCAL_1642). Alternatively: UDP-N-acetylmuramate + NADP+ <=> UDP-N-acetyl-3-(1-carboxyvinyl)-D-glucosamine + NADPH + H+ (R03192, EC 1.3.1.98). Catalysed by UDP-N-acetylmuramate dehydrogenase: murB.

Reaction sequence 2 (genes listed for only part of it):
1. alpha-D-Glucose => alpha-D-Glucose 6-phosphate. Reaction R01786 or R02189. No gene is listed for this step.
2. alpha-D-Glucose 6-phosphate <=> D-Glucose 1-phosphate. D-Glucose 1-phosphate <=> alpha-D-Glucose 6-phosphate (R00959, EC 5.4.2.2). Catalysed by phosphomannomutase / phosphoglucomutase: CCAL_1118.
3. D-Glucose 1-phosphate <=> UDP-glucose. UTP + D-Glucose 1-phosphate <=> Diphosphate + UDP-glucose (R00289, EC 2.7.7.9). Catalysed by UTP--glucose-1-phosphate uridylyltransferase: galU (CCAL_1392).

Further reactions:
  D-Mannose 6-phosphate <=> D-Mannose 1-phosphate (R01818, EC 5.4.2.8). Catalysed by phosphomannomutase / phosphoglucomutase: CCAL_1118.
  UDP-glucuronate <=> UDP-D-galacturonate (R01385, EC 5.1.3.6). Catalysed by UDP-glucuronate 4-epimerase: CCAL_1471.
  UDP-glucose <=> UDP-alpha-D-galactose (R00291, EC 5.1.3.2). Catalysed by UDP-glucose 4-epimerase: gne (CCAL_1413).
  UDP-N-acetyl-alpha-D-glucosamine <=> UDP-N-acetyl-D-mannosamine (R00420, EC 5.1.3.14). Catalysed by UDP-N-acetylglucosamine 2-epimerase (non-hydrolysing): rffE (CCAL_1117).
  alpha-D-Glucose 6-phosphate <=> beta-D-Fructose 6-phosphate (R02740, EC 5.3.1.9). Catalysed by glucose-6-phosphate isomerase: pgi (CCAL_1391).
  alpha-D-Glucose 6-phosphate <=> D-Fructose 6-phosphate (R13199, EC 5.3.1.9). Catalysed by glucose-6-phosphate isomerase: pgi.
  D-Glucose 1-phosphate => dTDP-glucose. dTTP + D-Glucose 1-phosphate <=> Diphosphate + dTDP-glucose (R02328, EC 2.7.7.24). Catalysed by glucose-1-phosphate thymidylyltransferase: rffH (CCAL_1115).

This pathway is Amino sugar and nucleotide sugar metabolism - Campylobacter californiensis.
KEGG pathway ccaq00520
Class: Metabolism > Glycan biosynthesis and metabolism

Modules complete in this genome:
  UDP-GlcNAc biosynthesis, prokaryotes, Fru-6P => UDP-GlcNAc (M00909)
  UDP-MurNAc biosynthesis, Fru-6P => UDP-MurNAc (M00995)
